Organism: Mus musculus (translated from human by orthology)
Evidence: text mining, prediction, high-throughput screens or automatic expansion of pathway diagrams; not curated as such by hand

Text-mined or predicted regulation:
Transcription factors without a cited paper, each regulates transcription of [this gene product]: E2f1, Egr1 [PAZAR, DoRothEA confidence D]; Stat1 [HOCOMOCO, PAZAR, DoRothEA confidence C]

Target: Garin5b
Identifier: L7N480